Pathway: Nucleotide excision repair - Pseudomonas solani Sm006
KEGG pathway psoa03420
Organism: Pseudomonas solani Sm006 (Prokaryotes > Bacteria > other Gammaproteobacteria > Pseudomonas)
The steps and any description are KEGG's general ones. This genome's genes are matched to them by orthology.
Class: Genetic Information Processing > Replication and repair

Nucleotide excision repair (NER) is a mechanism to recognize and repair bulky DNA damage caused by compounds, environmental carcinogens, and exposure to UV-light. In humans hereditary defects in the NER pathway are linked to at least three diseases: xeroderma pigmentosum (XP), Cockayne syndrome (CS), and trichothiodystrophy (TTD). The repair of damaged DNA involves at least 30 polypeptides within two different sub-pathways of NER known as transcription-coupled repair (TCR-NER) and global genome repair (GGR-NER). TCR refers to the expedited repair of lesions located in the actively transcribed strand of genes by RNA polymerase II (RNAP II). In GGR-NER the first step of damage recognition involves XPC-hHR23B complex together with XPE complex (in prokaryotes, uvrAB complex). The following steps of GGR-NER and TCR-NER are similar.

## Genes
ligB (PSm6_24700): DNA ligase B [K01972; EC 6.5.1.2]
ligA (PSm6_43220): DNA ligase [K01972; EC 6.5.1.2]
polA (PSm6_21070): DNA polymerase I [K02335; EC 2.7.7.7]
uvrD (PSm6_19520): DNA helicase [K03657; EC 5.6.2.4]
uvrA (PSm6_27390): UvrABC system protein A [K03701]
uvrB (PSm6_37590): UvrABC system protein B [K03702]
uvrC (PSm6_47760): UvrABC system protein C [K03703]
mfd (PSm6_38980): transcription-repair-coupling factor [K03723; EC 5.6.2.4]
PSm6_59340: hypothetical protein [K10844; EC 5.6.2.3]
